Organism: Helicobacter aurati. Proteins placed by automatic annotation (unreviewed entries).

Sub-pathway: menaquinol from 1,4-dihydroxy-2-naphthoate
Step 2 of 2: demethylmenaquinone methyltransferase (EC 2.1.1.163). Genes: menG (CQA66_02440, A0A3D8J7L6)
  a 2-demethylmenaquinol + S-adenosyl-L-methionine = a menaquinol + S-adenosyl-L-homocysteine + H(+) [RHEA:42640]

Not placed at a step:
Member: cyclic dehypoxanthinyl futalosine synthase (EC 1.21.98.1). Genes: mqnC (CQA66_05550, A0A3D8J377)
  dehypoxanthine futalosine + S-adenosyl-L-methionine = cyclic dehypoxanthinylfutalosinate + 5'-deoxyadenosine + L-methionine + H(+) [RHEA:33083]
Member: 5,8-dihydroxy-2-naphthoate synthase (EC 4.1.99.29). Genes: mqnD (CQA66_02515, A0A3D8J7D5)
  cyclic dehypoxanthinylfutalosinate = 1,4-dihydroxy-6-naphthoate + dihydroxyacetone [RHEA:33087]
Member: chorismate dehydratase (EC 4.2.1.151). Genes: mqnA (CQA66_05470, A0A3D8J5A5)
  chorismate = 3-[(1-carboxyvinyl)-oxy]benzoate + H2O [RHEA:40051]

Pathway: menaquinone biosynthesis (quinol/quinone metabolism) in Helicobacter aurati.
